External stimuli response > toxic compounds
Chara braunii, MapMan bin assignment (PLAZA 5.0)

Identifier: 26.7
Parent bin: External stimuli response
Child terms with annotated genes: External stimuli response > toxic compounds > arsenic (2)

External stimuli response > toxic compounds > arsenic (2):
CBR_g9052, CBR_g37475
